Chloroalkane and chloroalkene degradation - Aquirufa nivalisilvae
KEGG pathway psez00625
Organism: Aquirufa nivalisilvae (Prokaryotes > Bacteria > Bacteroidota > Aquirufa)
Derived from the reference map by orthology, which does not show that the pathway is active here.
Class: Metabolism > Xenobiotics biodegradation and metabolism

Reactions:
Chloroacetaldehyde => Chloroacetic acid. Chloroacetaldehyde + NAD+ + H2O <=> Chloroacetic acid + NADH + H+ (R05286, EC 1.2.1.3). Catalysed by aldehyde dehydrogenase (NAD+): HME7025_01485.
trans-3-Chloroallyl aldehyde => trans-3-Chloroacrylic acid. trans-3-Chloroallyl aldehyde + H2O <=> trans-3-Chloroacrylic acid + 2 H+ (R05237, EC 1.2.1.3). Catalysed by aldehyde dehydrogenase (NAD+): HME7025_01485.
cis-3-Chloroallyl aldehyde => cis-3-Chloroacrylic acid. cis-3-Chloroallyl aldehyde + H2O <=> cis-3-Chloroacrylic acid + 2 H+ (R05238, EC 1.2.1.3). Catalysed by aldehyde dehydrogenase (NAD+): HME7025_01485.
